One subsystem of EMBL GEMs Rhodomicrobium vannielii ATCC 17100, a genome-scale metabolic model of Rhodomicrobium vannielii ATCC 17100: 108 reactions and 44 genes.
The model file names no subsystems; reactions are grouped by the subsystem or pathway that their identifiers have in BiGG, VMH, KEGG or MetaCyc, so a group may be only a fragment of its pathway.

1. 3-oxoacyl-[acyl-carrier-protein] reductase (n-C4:0), EC 1.1.1.100
   Acetoacetyl-ACP + H+ + NADPH <=> (3R)-3-Hydroxyacyl-[acyl-carrier protein] + NADP+  (cytosol)
   Genes: WP_013417720.1 or WP_013417738.1 or WP_013418616.1 or WP_013420475.1 or WP_013420544.1 or WP_013421203.1

2. 3-hydroxyacyl-[acyl-carrier-protein] dehydratase (n-C4:0), EC 4.2.1.58
   (3R)-3-Hydroxyacyl-[acyl-carrier protein] => But-2-enoyl-[acyl-carrier protein] + H2O  (cytosol)
   Genes: WP_013419626.1 or WP_013420192.1

3. Enoyl-[acyl-carrier-protein] reductase (NADH) (n-C4:0), EC 2.3.1.-
   But-2-enoyl-[acyl-carrier protein] + H+ + NADH => Butyryl-ACP (n-C4:0ACP) + NAD+  (cytosol)
   Genes: WP_013420190.1

4. 3-oxoacyl-[acyl-carrier-protein] synthase (n-C6:0), EC 2.3.1.86
   Butyryl-ACP (n-C4:0ACP) + H+ + Malonyl-[acyl-carrier protein] => 3-Oxohexanoyl-[acyl-carrier protein] + Acyl carrier protein + CO2  (cytosol)
   Genes: WP_013418551.1 or WP_013418614.1 or WP_013418964.1 or WP_013420191.1

5. 3-oxoacyl-[acyl-carrier-protein] reductase (n-C6:0), EC 2.3.1.86
   3-Oxohexanoyl-[acyl-carrier protein] + H+ + NADPH <=> (R)-3-Hydroxyhexanoyl-[acyl-carrier protein] + NADP+  (cytosol)
   Genes: WP_013417720.1 or WP_013417738.1 or WP_013418616.1 or WP_013420475.1 or WP_013420544.1 or WP_013421203.1

6. 3-hydroxyacyl-[acyl-carrier-protein] dehydratase (n-C6:0), EC 4.2.1.59
   (R)-3-Hydroxyhexanoyl-[acyl-carrier protein] => H2O + Trans-Hex-2-enoyl-[acyl-carrier protein]  (cytosol)
   Genes: WP_013419626.1 or WP_013420192.1

7. Enoyl-[acyl-carrier-protein] reductase (NADH) (n-C6:0), EC 2.3.1.-
   H+ + NADH + Trans-Hex-2-enoyl-[acyl-carrier protein] => Hexanoyl-ACP (n-C6:0ACP) + NAD+  (cytosol)
   Genes: WP_013420190.1

8. 3-oxoacyl-[acyl-carrier-protein] synthase (n-C8:0), EC 2.3.1.86
   H+ + Hexanoyl-ACP (n-C6:0ACP) + Malonyl-[acyl-carrier protein] => 3-Oxooctanoyl-[acyl-carrier protein] + Acyl carrier protein + CO2  (cytosol)
   Genes: WP_013418551.1 or WP_013418614.1 or WP_013418964.1 or WP_013420191.1

9. 3-oxoacyl-[acyl-carrier-protein] reductase (n-C8:0), EC 2.3.1.86
   3-Oxooctanoyl-[acyl-carrier protein] + H+ + NADPH <=> (R)-3-Hydroxyoctanoyl-[acyl-carrier protein] + NADP+  (cytosol)
   Genes: WP_013417720.1 or WP_013417738.1 or WP_013418616.1 or WP_013420475.1 or WP_013420544.1 or WP_013421203.1

10. 3-hydroxyacyl-[acyl-carrier-protein] dehydratase (n-C8:0), EC 4.2.1.59
   (R)-3-Hydroxyoctanoyl-[acyl-carrier protein] => H2O + Trans-Oct-2-enoyl-[acyl-carrier protein]  (cytosol)
   Genes: WP_013419626.1 or WP_013420192.1

11. Enoyl-[acyl-carrier-protein] reductase (NADH) (n-C8:0), EC 2.3.1.-
   H+ + NADH + Trans-Oct-2-enoyl-[acyl-carrier protein] => NAD+ + Octanoyl-ACP (n-C8:0ACP)  (cytosol)
   Genes: WP_013420190.1

12. 3-oxoacyl-[acyl-carrier-protein] synthase (n-C10:0), EC 2.3.1.86
   H+ + Malonyl-[acyl-carrier protein] + Octanoyl-ACP (n-C8:0ACP) => 3-Oxodecanoyl-[acyl-carrier protein] + Acyl carrier protein + CO2  (cytosol)
   Genes: WP_013418551.1 or WP_013418614.1 or WP_013418964.1 or WP_013420191.1

13. 3-oxoacyl-[acyl-carrier-protein] reductase (n-C10:0), EC 2.3.1.86
   3-Oxodecanoyl-[acyl-carrier protein] + H+ + NADPH <=> (R)-3-Hydroxydecanoyl-[acyl-carrier protein] + NADP+  (cytosol)
   Genes: WP_013417720.1 or WP_013417738.1 or WP_013418616.1 or WP_013420475.1 or WP_013420544.1 or WP_013421203.1

14. 3-hydroxyacyl-[acyl-carrier-protein] dehydratase (n-C10:0), EC 4.2.1.59
   (R)-3-Hydroxydecanoyl-[acyl-carrier protein] => H2O + Trans-Dec-2-enoyl-[acyl-carrier protein]  (cytosol)
   Genes: WP_013419626.1 or WP_013420192.1

15. Enoyl-[acyl-carrier-protein] reductase (NADH) (n-C10:0), EC 2.3.1.-
   H+ + NADH + Trans-Dec-2-enoyl-[acyl-carrier protein] => Decanoyl-ACP (n-C10:0ACP) + NAD+  (cytosol)
   Genes: WP_013420190.1

16. 3-oxoacyl-[acyl-carrier-protein] synthase (n-C12:0), EC 2.3.1.86
   Decanoyl-ACP (n-C10:0ACP) + H+ + Malonyl-[acyl-carrier protein] => 3-Oxododecanoyl-[acyl-carrier protein] + Acyl carrier protein + CO2  (cytosol)
   Genes: WP_013418551.1 or WP_013418614.1 or WP_013418964.1 or WP_013420191.1

17. 3-oxoacyl-[acyl-carrier-protein] reductase (n-C12:0), EC 2.3.1.86
   3-Oxododecanoyl-[acyl-carrier protein] + H+ + NADPH <=> (R)-3-Hydroxydodecanoyl-[acyl-carrier protein] + NADP+  (cytosol)
   Genes: WP_013417720.1 or WP_013417738.1 or WP_013418616.1 or WP_013420475.1 or WP_013420544.1 or WP_013421203.1

18. 3-hydroxyacyl-[acyl-carrier-protein] dehydratase (n-C12:0), EC 4.2.1.59
   (R)-3-Hydroxydodecanoyl-[acyl-carrier protein] => H2O + Trans-Dodec-2-enoyl-[acyl-carrier protein]  (cytosol)
   Genes: WP_013419626.1 or WP_013420192.1

19. Enoyl-[acyl-carrier-protein] reductase (NADH) (n-C12:0), EC 2.3.1.-
   H+ + NADH + Trans-Dodec-2-enoyl-[acyl-carrier protein] => Dodecanoyl-ACP (n-C12:0ACP) + NAD+  (cytosol)
   Genes: WP_013420190.1

20. 3-oxoacyl-[acyl-carrier-protein] synthase (n-C14:0), EC 2.3.1.86
   Dodecanoyl-ACP (n-C12:0ACP) + H+ + Malonyl-[acyl-carrier protein] => 3-Oxotetradecanoyl-[acyl-carrier protein] + Acyl carrier protein + CO2  (cytosol)
   Genes: WP_013418551.1 or WP_013418614.1 or WP_013418964.1 or WP_013420191.1

21. 3-oxoacyl-[acyl-carrier-protein] reductase (n-C14:0), EC 2.3.1.86
   3-Oxotetradecanoyl-[acyl-carrier protein] + H+ + NADPH <=> (R)-3-Hydroxytetradecanoyl-[acyl-carrier protein] + NADP+  (cytosol)
   Genes: WP_013417720.1 or WP_013417738.1 or WP_013418616.1 or WP_013420475.1 or WP_013420544.1 or WP_013421203.1

22. 3-hydroxyacyl-[acyl-carrier-protein] dehydratase (n-C14:0), EC 4.2.1.59
   (R)-3-Hydroxytetradecanoyl-[acyl-carrier protein] => H2O + Trans-Tetradec-2-enoyl-[acyl-carrier protein]  (cytosol)
   Genes: WP_013419626.1 or WP_013420192.1

23. Enoyl-[acyl-carrier-protein] reductase (NADH) (n-C14:0), EC 2.3.1.-
   H+ + NADH + Trans-Tetradec-2-enoyl-[acyl-carrier protein] => Myristoyl-ACP (n-C14:0ACP) + NAD+  (cytosol)
   Genes: WP_013420190.1

24. 3-oxoacyl-[acyl-carrier-protein] synthase (n-C16:0), EC 2.3.1.86
   H+ + Malonyl-[acyl-carrier protein] + Myristoyl-ACP (n-C14:0ACP) => 3-Oxohexadecanoyl-[acyl-carrier protein] + Acyl carrier protein + CO2  (cytosol)
   Genes: WP_013418551.1 or WP_013418614.1 or WP_013418964.1 or WP_013420191.1

25. 3-oxoacyl-[acyl-carrier-protein] reductase (n-C16:0), EC 2.3.1.86
   3-Oxohexadecanoyl-[acyl-carrier protein] + H+ + NADPH <=> R-3-hydroxypalmitoyl-[acyl-carrier protein] + NADP+  (cytosol)
   Genes: WP_013417720.1 or WP_013417738.1 or WP_013418616.1 or WP_013420475.1 or WP_013420544.1 or WP_013421203.1

26. 3-hydroxyacyl-[acyl-carrier-protein] dehydratase (n-C16:0), EC 4.2.1.59
   R-3-hydroxypalmitoyl-[acyl-carrier protein] => H2O + Trans-Hexadec-2-enoyl-[acyl-carrier protein]  (cytosol)
   Genes: WP_013419626.1 or WP_013420192.1

27. Enoyl-[acyl-carrier-protein] reductase (NADH) (n-C16:0), EC 1.3.1.9
   H+ + NADH + Trans-Hexadec-2-enoyl-[acyl-carrier protein] => NAD+ + Palmitoyl-ACP (n-C16:0ACP)  (cytosol)
   Genes: WP_013420190.1

28. 3-oxoacyl-[acyl-carrier-protein] synthase (n-C18:0), EC 2.3.1.41
   H+ + Malonyl-[acyl-carrier protein] + Palmitoyl-ACP (n-C16:0ACP) => 3-Oxooctadecanoyl-[acyl-carrier protein] + Acyl carrier protein + CO2  (cytosol)
   Genes: WP_013418551.1 or WP_013418614.1 or WP_013418964.1 or WP_013420191.1

29. 3-oxoacyl-[acyl-carrier-protein] reductase (n-C18:0), EC 1.1.1.100
   3-Oxooctadecanoyl-[acyl-carrier protein] + H+ + NADPH <=> (R)-3-Hydroxyoctadecanoyl-[acyl-carrier protein] + NADP+  (cytosol)
   Genes: WP_013417720.1 or WP_013417738.1 or WP_013418616.1 or WP_013420475.1 or WP_013420544.1 or WP_013421203.1

30. 3-hydroxyacyl-[acyl-carrier-protein] dehydratase (n-C18:0), EC 4.2.1.61
   (R)-3-Hydroxyoctadecanoyl-[acyl-carrier protein] => H2O + Trans-octadec-2-enoyl-[acyl-carrier protein]  (cytosol)
   Genes: WP_013419626.1 or WP_013420192.1

31. Enoyl-[acyl-carrier-protein] reductase (NADH) (n-C18:0), EC 1.3.1.9
   H+ + NADH + Trans-octadec-2-enoyl-[acyl-carrier protein] => NAD+ + Octadecanoyl-ACP (n-C18:0ACP)  (cytosol)
   Genes: WP_013420190.1

32. Enoyl-[acyl-carrier-protein] reductase (NADPH) (n-C18:0), EC 1.3.1.10
   H+ + NADPH + Trans-octadec-2-enoyl-[acyl-carrier protein] => NADP+ + Octadecanoyl-ACP (n-C18:0ACP)  (cytosol)
   Genes: WP_013420190.1

33. Acyl-[acyl-carrier-protein] synthetase  (n-C14:1), EC 6.2.1.20
   Acyl carrier protein + ATP + Tetradecenoate (n-C14:1) => AMP + Diphosphate + Cis-tetradec-7-enoyl-[acyl-carrier protein] (n-C14:1)  (cytosol)

34. 3-oxoacyl-[acyl-carrier-protein] synthase (n-C16:1), EC 2.3.1.41
   H+ + Malonyl-[acyl-carrier protein] + Cis-tetradec-7-enoyl-[acyl-carrier protein] (n-C14:1) => 3-oxo-cis-palm-9-eoyl-[acyl-carrier protein] + Acyl carrier protein + CO2  (cytosol)
   Genes: WP_013418551.1 or WP_013418614.1 or WP_013418964.1 or WP_013420191.1

35. 3-oxoacyl-[acyl-carrier-protein] reductase (n-C16:1), EC 1.1.1.100
   3-oxo-cis-palm-9-eoyl-[acyl-carrier protein] + H+ + NADPH => (R)-3-hydroxy-cis-palm-9-eoyl-[acyl-carrier protein] + NADP+  (cytosol)
   Genes: WP_013417720.1 or WP_013417738.1 or WP_013418616.1 or WP_013420475.1 or WP_013420544.1 or WP_013421203.1

36. 3-hydroxyacyl-[acyl-carrier-protein] dehydratase (n-C16:1), EC 4.2.1.61
   (R)-3-hydroxy-cis-palm-9-eoyl-[acyl-carrier protein] => H2O + Trans-3-cis-9-palmitoleoyl-[acyl-carrier protein]  (cytosol)
   Genes: WP_013419626.1 or WP_013420192.1

37. Enoyl-[acyl-carrier-protein] reductase (NADH) (n-C16:1), EC 1.3.1.9
   H+ + NADH + Trans-3-cis-9-palmitoleoyl-[acyl-carrier protein] => Cis-hexadec-9-enoyl-[acyl-carrier protein] (n-C16:1) + NAD+  (cytosol)
   Genes: WP_013420190.1

38. 3-oxoacyl-[acyl-carrier-protein] synthase (n-C18:1), EC 2.3.1.179
   H+ + Cis-hexadec-9-enoyl-[acyl-carrier protein] (n-C16:1) + Malonyl-[acyl-carrier protein] => 3-oxo-cis-vacc-11-enoyl-[acyl-carrier protein] + Acyl carrier protein + CO2  (cytosol)
   Genes: WP_013418551.1 or WP_013418614.1 or WP_013418964.1 or WP_013420191.1

39. 3-oxoacyl-[acyl-carrier-protein] reductase (n-C18:1), EC 1.1.1.100
   3-oxo-cis-vacc-11-enoyl-[acyl-carrier protein] + H+ + NADPH => (R)-3-hydroxy-cis-vacc-11-enoyl-[acyl-carrier protein] + NADP+  (cytosol)
   Genes: WP_013417720.1 or WP_013417738.1 or WP_013418616.1 or WP_013420475.1 or WP_013420544.1 or WP_013421203.1

40. 3-hydroxyacyl-[acyl-carrier-protein] dehydratase (n-C18:1), EC 4.2.1.61
   (R)-3-hydroxy-cis-vacc-11-enoyl-[acyl-carrier protein] => H2O + Trans-3-cis-11-vacceoyl-[acyl-carrier protein]  (cytosol)
   Genes: WP_013419626.1 or WP_013420192.1

41. Enoyl-[acyl-carrier-protein] reductase (NADH) (n-C18:1), EC 1.3.1.9
   H+ + NADH + Trans-3-cis-11-vacceoyl-[acyl-carrier protein] => NAD+ + Cis-octadec-11-enoyl-[acyl-carrier protein] (n-C18:1)  (cytosol)
   Genes: WP_013420190.1

42. Enoyl-[acyl-carrier-protein] reductase (NADPH) (n-C18:1), EC 1.3.1.10
   H+ + NADPH + Trans-3-cis-11-vacceoyl-[acyl-carrier protein] => NADP+ + Cis-octadec-11-enoyl-[acyl-carrier protein] (n-C18:1)  (cytosol)
   Genes: WP_013420190.1

43. Acyl-[acyl-carrier-protein] synthetase  (n-C10:0), EC 6.2.1.20
   Acyl carrier protein + ATP + Decanoate (n-C10:0) => AMP + Decanoyl-ACP (n-C10:0ACP) + Diphosphate  (cytosol)

44. Enoyl-[acyl-carrier-protein] reductase (NADPH) (n-C16:1), EC 1.3.1.10
   H+ + NADPH + Trans-3-cis-9-palmitoleoyl-[acyl-carrier protein] => Cis-hexadec-9-enoyl-[acyl-carrier protein] (n-C16:1) + NADP+  (cytosol)
   Genes: WP_013420190.1

45. Enoyl-[acyl-carrier-protein] reductase (NADPH) (n-C16:0), EC 1.3.1.10
   H+ + NADPH + Trans-Hexadec-2-enoyl-[acyl-carrier protein] => NADP+ + Palmitoyl-ACP (n-C16:0ACP)  (cytosol)
   Genes: WP_013420190.1

46. Enoyl-[acyl-carrier-protein] reductase (NADPH) (n-C14:0), EC 2.3.1.86
   H+ + NADPH + Trans-Tetradec-2-enoyl-[acyl-carrier protein] => Myristoyl-ACP (n-C14:0ACP) + NADP+  (cytosol)
   Genes: WP_013420190.1

47. Enoyl-[acyl-carrier-protein] reductase (NADPH) (n-C12:0), EC 2.3.1.86
   H+ + NADPH + Trans-Dodec-2-enoyl-[acyl-carrier protein] => Dodecanoyl-ACP (n-C12:0ACP) + NADP+  (cytosol)
   Genes: WP_013420190.1

48. Enoyl-[acyl-carrier-protein] reductase (NADPH) (n-C10:0), EC 2.3.1.86
   H+ + NADPH + Trans-Dec-2-enoyl-[acyl-carrier protein] => Decanoyl-ACP (n-C10:0ACP) + NADP+  (cytosol)
   Genes: WP_013420190.1

49. Trans-2-decenoyl-ACP isomerase
   Trans-Dec-2-enoyl-[acyl-carrier protein] <=> Cis-dec-3-enoyl-[acyl-carrier protein] (n-C10:1)  (cytosol)
   Genes: WP_013419626.1 or WP_013420192.1

50. 3-oxoacyl-[acyl-carrier-protein] synthase (n-C12:1), EC 2.3.1.41
   Cis-dec-3-enoyl-[acyl-carrier protein] (n-C10:1) + H+ + Malonyl-[acyl-carrier protein] => 3-oxo-cis-dodec-5-enoyl-[acyl-carrier protein] + Acyl carrier protein + CO2  (cytosol)
   Genes: WP_013418551.1 or WP_013418614.1 or WP_013418964.1 or WP_013420191.1

51. 3-oxoacyl-[acyl-carrier-protein] reductase (n-C12:1), EC 1.1.1.100
   3-oxo-cis-dodec-5-enoyl-[acyl-carrier protein] + H+ + NADPH => (R)-3-hydroxy-cis-dodec-5-enoyl-[acyl-carrier protein] + NADP+  (cytosol)
   Genes: WP_013417720.1 or WP_013417738.1 or WP_013418616.1 or WP_013420475.1 or WP_013420544.1 or WP_013421203.1

52. 3-hydroxyacyl-[acyl-carrier-protein] dehydratase (n-C12:1), EC 4.2.1.61
   (R)-3-hydroxy-cis-dodec-5-enoyl-[acyl-carrier protein] => H2O + Trans-3-cis-5-dodecenoyl-[acyl-carrier protein]  (cytosol)
   Genes: WP_013419626.1 or WP_013420192.1

53. Enoyl-[acyl-carrier-protein] reductase (NADH) (n-C12:1), EC 1.3.1.9
   H+ + NADH + Trans-3-cis-5-dodecenoyl-[acyl-carrier protein] => Cis-dodec-5-enoyl-[acyl-carrier protein] (n-C12:1) + NAD+  (cytosol)
   Genes: WP_013420190.1

54. 3-oxoacyl-[acyl-carrier-protein] synthase (n-C14:1), EC 2.3.1.41
   Cis-dodec-5-enoyl-[acyl-carrier protein] (n-C12:1) + H+ + Malonyl-[acyl-carrier protein] => 3-oxo-cis-myristol-7-eoyl-[acyl-carrier protein] + Acyl carrier protein + CO2  (cytosol)
   Genes: WP_013418551.1 or WP_013418614.1 or WP_013418964.1 or WP_013420191.1

55. 3-oxoacyl-[acyl-carrier-protein] reductase (n-C14:1), EC 1.1.1.100
   3-oxo-cis-myristol-7-eoyl-[acyl-carrier protein] + H+ + NADPH => (R)-3-hydroxy-cis-myristol-7-eoyl-[acyl-carrier protein] + NADP+  (cytosol)
   Genes: WP_013417720.1 or WP_013417738.1 or WP_013418616.1 or WP_013420475.1 or WP_013420544.1 or WP_013421203.1

56. 3-hydroxyacyl-[acyl-carrier-protein] dehydratase (n-C14:1), EC 4.2.1.61
   (R)-3-hydroxy-cis-myristol-7-eoyl-[acyl-carrier protein] => H2O + Trans-3-cis-7-myristoleoyl-[acyl-carrier protein]  (cytosol)
   Genes: WP_013419626.1 or WP_013420192.1

57. Enoyl-[acyl-carrier-protein] reductase (NADH) (n-C14:1), EC 1.3.1.9
   H+ + NADH + Trans-3-cis-7-myristoleoyl-[acyl-carrier protein] => NAD+ + Cis-tetradec-7-enoyl-[acyl-carrier protein] (n-C14:1)  (cytosol)
   Genes: WP_013420190.1

58. Enoyl-[acyl-carrier-protein] reductase (NADPH) (n-C14:1), EC 1.3.1.10
   H+ + NADPH + Trans-3-cis-7-myristoleoyl-[acyl-carrier protein] => NADP+ + Cis-tetradec-7-enoyl-[acyl-carrier protein] (n-C14:1)  (cytosol)
   Genes: WP_013420190.1

59. Enoyl-[acyl-carrier-protein] reductase (NADPH) (n-C12:1), EC 1.3.1.10
   H+ + NADPH + Trans-3-cis-5-dodecenoyl-[acyl-carrier protein] => Cis-dodec-5-enoyl-[acyl-carrier protein] (n-C12:1) + NADP+  (cytosol)
   Genes: WP_013420190.1

60. Enoyl-[acyl-carrier-protein] reductase (NADPH) (n-C8:0), EC 2.3.1.86
   H+ + NADPH + Trans-Oct-2-enoyl-[acyl-carrier protein] => NADP+ + Octanoyl-ACP (n-C8:0ACP)  (cytosol)
   Genes: WP_013420190.1

61. Enoyl-[acyl-carrier-protein] reductase (NADPH) (n-C6:0), EC 2.3.1.86
   H+ + NADPH + Trans-Hex-2-enoyl-[acyl-carrier protein] => Hexanoyl-ACP (n-C6:0ACP) + NADP+  (cytosol)
   Genes: WP_013420190.1

62. Enoyl-[acyl-carrier-protein] reductase (NADPH) (n-C4:0), EC 2.3.1.86
   But-2-enoyl-[acyl-carrier protein] + H+ + NADPH => Butyryl-ACP (n-C4:0ACP) + NADP+  (cytosol)
   Genes: WP_013420190.1

63. D-alanine-D-alanine ligase (reversible), EC 6.3.2.4
   2 D-Alanine + ATP <=> ADP + D-Alanyl-D-alanine + H+ + Phosphate  (cytosol)
   Genes: WP_013419721.1 or WP_013420012.1

64. UDP-N-acetylmuramoyl-L-alanyl-D-glutamyl-meso-2,6-diaminopimeloyl-D-alanyl-D-alanine synthetase, EC 6.3.2.10
   D-Alanyl-D-alanine + ATP + UDP-N-acetylmuramoyl-L-alanyl-D-gamma-glutamyl-meso-2,6-diaminopimelate => ADP + H+ + Phosphate + UDP-N-acetylmuramoyl-L-alanyl-D-glutamyl-meso-2,6-diaminopimeloyl-D-alanyl-D-alanine  (cytosol)
   Genes: WP_013419728.1

65. Phospho-N-acetylmuramoyl-pentapeptide-transferase (meso-2,6-diaminopimelate), EC 2.7.8.13
   Undecaprenyl phosphate + UDP-N-acetylmuramoyl-L-alanyl-D-glutamyl-meso-2,6-diaminopimeloyl-D-alanyl-D-alanine => Undecaprenyl-diphospho-N-acetylmuramoyl-L-alanyl-D-glutamyl-meso-2,6-diaminopimeloyl-D-alanyl-D-alanine + UMP  (cytosol)
   Genes: WP_013419727.1

66. UDP-N-acetylglucosamine-N-acetylmuramyl-(pentapeptide)pyrophosphoryl-undecaprenol N-acetylglucosamine transferase, EC 2.4.1.227
   UDP-N-acetyl-D-glucosamine + Undecaprenyl-diphospho-N-acetylmuramoyl-L-alanyl-D-glutamyl-meso-2,6-diaminopimeloyl-D-alanyl-D-alanine => H+ + Undecaprenyl-diphospho-N-acetylmuramoyl-(N-acetylglucosamine)-L-ala-D-glu-meso-2,6-diaminopimeloyl-D-ala-D-ala + UDP  (cytosol)
   Genes: WP_013419724.1

67. Fatty-acid-CoA ligase (decanoate transport via vectoral Co-A coupling)
   ATP [cytosol] + CoA [cytosol] + Decanoate (n-C10:0) [periplasm] + H+ [periplasm] => AMP [cytosol] + Decanoyl-CoA (n-C10:0CoA) [cytosol] + H+ [cytosol] + Diphosphate [cytosol]
   Genes: WP_013419304.1 or WP_081449533.1

68. Fatty-acid-CoA thioesterase (decanoate), EC 3.1.2.2
   Decanoyl-CoA (n-C10:0CoA) + H2O => CoA + Decanoate (n-C10:0) + H+  (cytosol)
   Genes: WP_013417832.1

69. Fatty-acid-CoA ligase (dodecanoate transport via vectoral Co-A coupling)
   ATP [cytosol] + CoA [cytosol] + Dodecanoate (n-C12:0) [periplasm] + H+ [periplasm] => AMP [cytosol] + Dodecanoyl-CoA (n-C12:0CoA) [cytosol] + H+ [cytosol] + Diphosphate [cytosol]
   Genes: WP_013419304.1 or WP_081449533.1

70. Fatty-acid-CoA thioesterase (dodecanoate), EC 3.1.2.2
   Dodecanoyl-CoA (n-C12:0CoA) + H2O => CoA + Dodecanoate (n-C12:0) + H+  (cytosol)
   Genes: WP_013417832.1

71. Fatty-acid-CoA ligase (tetradecanoate transport via vectoral Co-A coupling)
   ATP [cytosol] + CoA [cytosol] + H+ [periplasm] + Tetradecanoate (n-C14:0) [periplasm] => AMP [cytosol] + H+ [cytosol] + Diphosphate [cytosol] + Tetradecanoyl-CoA (n-C14:0CoA) [cytosol]
   Genes: WP_013419304.1 or WP_081449533.1

72. Fatty-acid-CoA thioesterase (tetradecanoate), EC 3.1.2.2
   H2O + Tetradecanoyl-CoA (n-C14:0CoA) => CoA + H+ + Tetradecanoate (n-C14:0)  (cytosol)
   Genes: WP_013417832.1 or WP_013419465.1

73. Fatty-acid-CoA ligase (tetradecenoate transport via vectoral Co-A coupling)
   ATP [cytosol] + CoA [cytosol] + H+ [periplasm] + Tetradecenoate (n-C14:1) [periplasm] => AMP [cytosol] + H+ [cytosol] + Diphosphate [cytosol] + Tetradecenoyl-CoA (n-C14:1CoA) [cytosol]
   Genes: WP_013419304.1 or WP_081449533.1

74. Fatty-acid-CoA thioesterase (tetradecenoate)
   H2O + Tetradecenoyl-CoA (n-C14:1CoA) => CoA + H+ + Tetradecenoate (n-C14:1)  (cytosol)
   Genes: WP_013417832.1

75. Fatty-acid-CoA ligase (hexadecanoate transport via vectoral Co-A coupling)
   ATP [cytosol] + CoA [cytosol] + H+ [periplasm] + Hexadecanoate (n-C16:0) [periplasm] => AMP [cytosol] + H+ [cytosol] + Palmitoyl-CoA (n-C16:0CoA) [cytosol] + Diphosphate [cytosol]
   Genes: WP_013419304.1 or WP_081449533.1

76. Fatty-acid-CoA thioesterase (hexadecanoate), EC 3.1.2.22
   H2O + Palmitoyl-CoA (n-C16:0CoA) => CoA + H+ + Hexadecanoate (n-C16:0)  (cytosol)
   Genes: WP_013417832.1 or WP_013419465.1

77. Fatty-acid-CoA ligase (hexadecenoate transport via vectoral Co-A coupling)
   ATP [cytosol] + CoA [cytosol] + H+ [periplasm] + Hexadecenoate (n-C16:1) [periplasm] => AMP [cytosol] + H+ [cytosol] + Hexadecenoyl-CoA (n-C16:1CoA) [cytosol] + Diphosphate [cytosol]
   Genes: WP_013419304.1 or WP_081449533.1

78. Fatty-acid-CoA thioesterase (hexadecenoate)
   H2O + Hexadecenoyl-CoA (n-C16:1CoA) => CoA + H+ + Hexadecenoate (n-C16:1)  (cytosol)
   Genes: WP_013417832.1 or WP_013419465.1

79. Fatty-acid-CoA ligase (octadecanoate transport via vectoral Co-A coupling)
   ATP [cytosol] + CoA [cytosol] + H+ [periplasm] + Octadecanoate (n-C18:0) [periplasm] => AMP [cytosol] + H+ [cytosol] + Diphosphate [cytosol] + Stearoyl-CoA (n-C18:0CoA) [cytosol]
   Genes: WP_013419304.1 or WP_081449533.1

80. Fatty-acid-CoA thioesterase (octadecanoate), EC 3.1.2.2
   H2O + Stearoyl-CoA (n-C18:0CoA) => CoA + H+ + Octadecanoate (n-C18:0)  (cytosol)
   Genes: WP_013417832.1

81. Fatty-acid-CoA ligase (octadecenoate transport via vectoral Co-A coupling)
   ATP [cytosol] + CoA [cytosol] + H+ [periplasm] + Octadecenoate (n-C18:1) [periplasm] => AMP [cytosol] + H+ [cytosol] + Octadecenoyl-CoA (n-C18:1CoA) [cytosol] + Diphosphate [cytosol]
   Genes: WP_013419304.1 or WP_081449533.1

82. Fatty-acid-CoA thioesterase (octadecenoate)
   H2O + Octadecenoyl-CoA (n-C18:1CoA) => CoA + H+ + Octadecenoate (n-C18:1)  (cytosol)
   Genes: WP_013417832.1

83. Fatty-acid-CoA ligase (hexanoate transport via vectoral Co-A coupling)
   ATP [cytosol] + CoA [cytosol] + H+ [periplasm] + Hexanoate (n-C6:0) [periplasm] => AMP [cytosol] + H+ [cytosol] + Hexanoyl-CoA (n-C6:0CoA) [cytosol] + Diphosphate [cytosol]
   Genes: WP_013419304.1 or WP_081449533.1

84. Fatty-acid-CoA thioesterase (hexanoate)
   H2O + Hexanoyl-CoA (n-C6:0CoA) => CoA + H+ + Hexanoate (n-C6:0)  (cytosol)
   Genes: WP_013417832.1

85. Fatty-acid-CoA ligase (octanoate transport via vectoral Co-A coupling)
   ATP [cytosol] + CoA [cytosol] + H+ [periplasm] + Octanoate (n-C8:0) [periplasm] => AMP [cytosol] + H+ [cytosol] + Octanoyl-CoA (n-C8:0CoA) [cytosol] + Diphosphate [cytosol]
   Genes: WP_013419304.1 or WP_081449533.1

86. Fatty-acid-CoA thioesterase (octanoate)
   H2O + Octanoyl-CoA (n-C8:0CoA) => CoA + H+ + Octanoate (n-C8:0)  (cytosol)
   Genes: WP_013417832.1

87. Glucosamine-1-phosphate N-acetyltransferase, EC 2.3.1.157
   Acetyl-CoA + D-Glucosamine 1-phosphate => N-Acetyl-D-glucosamine 1-phosphate + CoA + H+  (cytosol)
   Genes: WP_013418470.1

88. UDP-N-acetylglucosamine diphosphorylase, EC 2.7.7.23
   N-Acetyl-D-glucosamine 1-phosphate + H+ + UTP => Diphosphate + UDP-N-acetyl-D-glucosamine  (cytosol)
   Genes: WP_013418470.1

89. UDP-N-acetylglucosamine 1-carboxyvinyltransferase, EC 2.5.1.7
   Phosphoenolpyruvate + UDP-N-acetyl-D-glucosamine => Phosphate + UDP-N-acetyl-3-O-(1-carboxyvinyl)-D-glucosamine  (cytosol)
   Genes: WP_013418235.1

90. UDP-N-acetylenolpyruvoylglucosamine reductase, EC 1.3.1.98
   H+ + NADPH + UDP-N-acetyl-3-O-(1-carboxyvinyl)-D-glucosamine => NADP+ + UDP-N-acetylmuramate  (cytosol)
   Genes: WP_013419722.1

91. UDP-N-acetylmuramoyl-L-alanine synthetase, EC 6.3.2.8
   L-Alanine + ATP + UDP-N-acetylmuramate => ADP + H+ + Phosphate + UDP-N-acetylmuramoyl-L-alanine  (cytosol)
   Genes: WP_013419723.1

92. UDP-N-acetylmuramoyl-L-alanyl-D-glutamate synthetase, EC 6.3.2.9
   ATP + D-Glutamate + UDP-N-acetylmuramoyl-L-alanine => ADP + H+ + Phosphate + UDP-N-acetylmuramoyl-L-alanyl-D-glutamate  (cytosol)
   Genes: WP_013419726.1

93. UDP-N-acetylmuramoyl-L-alanyl-D-glutamyl-meso-2,6-diaminopimelate synthetase, EC 6.3.2.13
   Meso-2,6-Diaminoheptanedioate + ATP + UDP-N-acetylmuramoyl-L-alanyl-D-glutamate => ADP + H+ + Phosphate + UDP-N-acetylmuramoyl-L-alanyl-D-gamma-glutamyl-meso-2,6-diaminopimelate  (cytosol)
   Genes: WP_081449447.1

94. UTP-glucose-1-phosphate uridylyltransferase (irreversible), EC 2.7.7.9
   D-Glucose 1-phosphate + H+ + UTP => Diphosphate + UDPglucose  (cytosol)
   Genes: WP_013418977.1

95. UDPglucose 6-dehydrogenase, EC 1.1.1.22
   H2O + 2 NAD+ + UDPglucose => 3 H+ + 2 NADH + UDP-D-glucuronate  (cytosol)
   Genes: WP_013419884.1

96. Glutamine-fructose-6-phosphate transaminase, EC 2.6.1.16
   D-Fructose 6-phosphate + L-Glutamine => D-Glucosamine 6-phosphate + L-Glutamate  (cytosol)
   Genes: WP_013418472.1 or WP_013420997.1

97. Phosphoglucosamine mutase, EC 5.4.2.10
   D-Glucosamine 1-phosphate <=> D-Glucosamine 6-phosphate  (cytosol)
   Genes: WP_013418875.1 or WP_013421066.1

98. Glutamate racemase, EC 5.1.1.3
   D-Glutamate <=> L-Glutamate  (cytosol)
   Genes: WP_013418488.1

99. Murein D,D-carboxypeptidase (murein5px4p) (periplasm), EC 3.4.16.4
   H2O + Two disacharide linked murein units, pentapeptide crosslinked tetrapeptide (A2pm->D-ala) (middle of chain) => D-Alanine + Two disacharide linked murein units, tetrapeptide corsslinked tetrapeptide (A2pm->D-ala) (middle of chain)  (extracellular space)
   Genes: WP_013417978.1

100. Murein D,D-carboxypeptidase (murein5px4px4p) (periplasm), EC 3.4.16.4
   H2O + Three disacharide linked murein units (pentapeptide crosslinked tetrapeptide (A2pm->D-ala) tetrapeptide corsslinked tetrapeptide (A2pm->D-ala)) (middle of chain) => D-Alanine + Three disacharide linked murein units (tetrapeptide crosslinked tetrapeptide (A2pm->D-ala) & tetrapeptide corsslinked tetrapeptide (A2pm->D-ala)) (middle of chain)  (extracellular space)
   Genes: WP_013417978.1

101. Murein D,D-carboxypeptidase (murein5p5p) (periplasm), EC 3.4.16.4
   H2O + Two linked disacharide pentapeptide murein units (uncrosslinked, middle of chain) => D-Alanine + Two linked disacharide pentapeptide and tetrapeptide murein units (uncrosslinked, middle of chain)  (extracellular space)
   Genes: WP_013417978.1

102. Murein D,D-carboxypeptidase (murein5p4p) (periplasm), EC 3.4.16.4
   H2O + Two linked disacharide pentapeptide and tetrapeptide murein units (uncrosslinked, middle of chain) => D-Alanine + Two linked disacharide tetrapeptide murein units (uncrosslinked, middle of chain)  (extracellular space)
   Genes: WP_013417978.1

103. Murein D,D-carboxypeptidase (murein5p3p) (periplasm), EC 3.4.16.4
   H2O + Two linked disacharide pentapeptide and tripeptide murein units (uncrosslinked, middle of chain) => D-Alanine + Two linked disacharide tetrapeptide and tripeptide murein units (uncrosslinked, middle of chain)  (extracellular space)
   Genes: WP_013417978.1

104. Myo-inositol 1-phosphatase, EC 3.1.3.25
   H2O + 1D-myo-Inositol 1-phosphate => Myo-Inositol + Phosphate  (cytosol)
   Genes: WP_013419377.1 or WP_013419851.1 or WP_013420922.1

105. DTDP-4-dehydrorhamnose reductase, EC 1.1.1.133
   DTDP-4-dehydro-6-deoxy-L-mannose + H+ + NADPH => DTDP-L-rhamnose + NADP+  (cytosol)
   Genes: WP_013420660.1

106. Undecaprenyl-diphosphatase
   H2O + Undecaprenyl diphosphate => H+ + Phosphate + Undecaprenyl phosphate  (cytosol)
   Genes: WP_013421029.1

107. GDP-mannose phyrophosphatase, EC 3.6.1.21
   GDP-D-mannose + H2O => GMP + 2 H+ + D-Mannose 1-phosphate  (cytosol)
   Genes: WP_013419005.1

108. Mannose-1-phosphate guanylyltransferase (GDP), EC 2.7.7.22
   GDP + H+ + D-Mannose 1-phosphate => GDP-D-mannose + Phosphate  (cytosol)
   Genes: WP_013419809.1 or WP_013420058.1

Subsystem: Cell Envelope Biosynthesis